# Amino sugar and nucleotide sugar metabolism - Pectobacterium peruviense
KEGG pathway ppeu00520
Organism: Pectobacterium peruviense (Prokaryotes > Bacteria > Enterobacteria > Pectobacterium)
Derived from the reference map by orthology, which does not show that the pathway is active here.
Class: Metabolism > Glycan biosynthesis and metabolism

UDP-MurNAc biosynthesis, Fru-6P => UDP-MurNAc (module M00995, complete in this genome):
1) D-Fructose 6-phosphate => D-Glucosamine 6-phosphate. L-Glutamine + D-Fructose 6-phosphate <=> L-Glutamate + D-Glucosamine 6-phosphate (R00768, EC 2.6.1.16). Catalysed by glutamine---fructose-6-phosphate transaminase (isomerizing): glmS (DUT67_22080).
2) D-Glucosamine 6-phosphate <=> alpha-D-Glucosamine 1-phosphate. alpha-D-Glucosamine 1-phosphate <=> D-Glucosamine 6-phosphate (R02060, EC 5.4.2.10). Catalysed by phosphoglucosamine mutase: glmM (DUT67_18925).
3) alpha-D-Glucosamine 1-phosphate => N-Acetyl-alpha-D-glucosamine 1-phosphate. Acetyl-CoA + alpha-D-Glucosamine 1-phosphate <=> CoA + N-Acetyl-alpha-D-glucosamine 1-phosphate (R05332, EC 2.3.1.157). Catalysed by bifunctional UDP-N-acetylglucosamine pyrophosphorylase / glucosamine-1-phosphate N-acetyltransferase: glmU (DUT67_22075).
4) N-Acetyl-alpha-D-glucosamine 1-phosphate => UDP-N-acetyl-alpha-D-glucosamine. UTP + N-Acetyl-alpha-D-glucosamine 1-phosphate <=> Diphosphate + UDP-N-acetyl-alpha-D-glucosamine (R00416, EC 2.7.7.23). Catalysed by bifunctional UDP-N-acetylglucosamine pyrophosphorylase / glucosamine-1-phosphate N-acetyltransferase: glmU.
5) UDP-N-acetyl-alpha-D-glucosamine => UDP-N-acetyl-3-(1-carboxyvinyl)-D-glucosamine. Phosphoenolpyruvate + UDP-N-acetyl-alpha-D-glucosamine <=> UDP-N-acetyl-3-(1-carboxyvinyl)-D-glucosamine + Orthophosphate (R00660, EC 2.5.1.7). Catalysed by UDP-N-acetylglucosamine 1-carboxyvinyltransferase: murA (DUT67_20430).
6) UDP-N-acetyl-3-(1-carboxyvinyl)-D-glucosamine => UDP-N-acetylmuramate. UDP-N-acetylmuramate + NAD+ <=> UDP-N-acetyl-3-(1-carboxyvinyl)-D-glucosamine + NADH + H+ (R03191, EC 1.3.1.98). Catalysed by UDP-N-acetylmuramate dehydrogenase: murB (DUT67_20935). Alternatively: UDP-N-acetylmuramate + NADP+ <=> UDP-N-acetyl-3-(1-carboxyvinyl)-D-glucosamine + NADPH + H+ (R03192, EC 1.3.1.98). Catalysed by UDP-N-acetylmuramate dehydrogenase: murB.

UDP-Glc biosynthesis, Glc => UDP-Glc (module M00549, complete in this genome):
1) alpha-D-Glucose => alpha-D-Glucose 6-phosphate. ATP + alpha-D-Glucose <=> ADP + alpha-D-Glucose 6-phosphate (R01786, EC 2.7.1.2). Catalysed by glucokinase: glk (DUT67_15175).
2) alpha-D-Glucose 6-phosphate <=> D-Glucose 1-phosphate. D-Glucose 1-phosphate <=> alpha-D-Glucose 6-phosphate (R00959, EC 5.4.2.2). Catalysed by phosphoglucomutase: pgm (DUT67_15530).
3) D-Glucose 1-phosphate <=> UDP-glucose. UTP + D-Glucose 1-phosphate <=> Diphosphate + UDP-glucose (R00289, EC 2.7.7.9). Catalysed by UTP--glucose-1-phosphate uridylyltransferase: galU (DUT67_11175), DUT67_14995.

UDP-Gal biosynthesis, Gal => UDP-Gal (module M00554, complete in this genome):
1) alpha-D-Galactose => alpha-D-Galactose 1-phosphate. ATP + alpha-D-Galactose <=> ADP + alpha-D-Galactose 1-phosphate (R01092, EC 2.7.1.6). Catalysed by galactokinase: galK (DUT67_06675).
2) alpha-D-Galactose 1-phosphate <=> UDP-alpha-D-galactose. UDP-glucose + alpha-D-Galactose 1-phosphate <=> D-Glucose 1-phosphate + UDP-alpha-D-galactose (R00955, EC 2.7.7.12). Catalysed by UDPglucose--hexose-1-phosphate uridylyltransferase: galT (DUT67_06670).

Further reactions:
  1,6-Anhydro-N-acetyl-beta-muramate => N-Acetylmuramic acid 6-phosphate. ATP + 1,6-Anhydro-N-acetyl-beta-muramate + H2O <=> ADP + N-Acetylmuramic acid 6-phosphate (R12755, EC 2.7.1.170). Catalysed by anhydro-N-acetylmuramic acid kinase: anmK (DUT67_09190).
  UDP-glucose => UDP-glucuronate. UDP-glucose + H2O + 2 NAD+ <=> UDP-glucuronate + 2 NADH + 2 H+ (R00286, EC 1.1.1.22). Catalysed by UDPglucose 6-dehydrogenase: DUT67_06790.
  N-Acetyl-D-glucosamine => N-Acetyl-D-glucosamine 6-phosphate. ATP + N-Acetyl-D-glucosamine <=> ADP + N-Acetyl-D-glucosamine 6-phosphate (R01201, EC 2.7.1.59). Catalysed by N-acetylglucosamine kinase: nagK (DUT67_08690).
  D-Fructose 6-phosphate <=> D-Mannose 6-phosphate. D-Mannose 6-phosphate <=> D-Fructose 6-phosphate (R00772, EC 5.3.1.8). Catalysed by mannose-6-phosphate isomerase: manA (DUT67_10865).
  UDP-glucose <=> UDP-alpha-D-galactose (R00291, EC 5.1.3.2). Catalysed by UDP-glucose 4-epimerase: galE (DUT67_15235).
  D-Glucosamine 6-phosphate => D-Fructose 6-phosphate. D-Glucosamine 6-phosphate + H2O <=> D-Fructose 6-phosphate + Ammonia (R00765, EC 3.5.99.6). Catalysed by glucosamine-6-phosphate deaminase: nagB (DUT67_15575).
  UDP-N-acetyl-alpha-D-glucosamine <=> UDP-N-acetyl-D-galactosamine (R00418, EC 5.1.3.7). Catalysed by UDP-N-acetylglucosamine/UDP-N-acetyl-alpha-D-glucosaminouronate 4-epimerase: DUT67_15010.
  UDP-N-acetyl-alpha-D-glucosamine <=> UDP-N-acetyl-D-mannosamine (R00420, EC 5.1.3.14). Catalysed by UDP-N-acetylglucosamine 2-epimerase (non-hydrolysing): wecB (DUT67_01365).
  N-Acetyl-D-glucosamine 6-phosphate => D-Glucosamine 6-phosphate. N-Acetyl-D-glucosamine 6-phosphate + H2O <=> D-Glucosamine 6-phosphate + Acetate (R02059, EC 3.5.1.25). Catalysed by N-acetylglucosamine-6-phosphate deacetylase: nagA (DUT67_15580).
  N-Acetyl-D-glucosamine => N-Acetyl-D-glucosamine 6-phosphate. Protein N(pi)-phospho-L-histidine + N-Acetyl-D-glucosamine <=> Protein histidine + N-Acetyl-D-glucosamine 6-phosphate (R05199, EC 2.7.1.193). Catalysed by sugar PTS system EIIA component: crr (DUT67_17885); N-acetylglucosamine PTS system EIICBA or EIICB component: nagE (DUT67_15570).
  D-Glucosamine => D-Glucosamine 6-phosphate. ATP + D-Glucosamine <=> ADP + D-Glucosamine 6-phosphate (R01961, EC 2.7.1.8). Catalysed by glucosamine kinase: DUT67_03740, DUT67_03745.
  Chitobiose => N-Acetyl-D-glucosamine. Chitobiose + H2O <=> 2 N-Acetyl-D-glucosamine (R00022, EC 3.2.1.52). Catalysed by beta-N-acetylhexosaminidase: nagZ (DUT67_08630).
  N-Acetylmuramic acid 6-phosphate <=> N-Acetyl-D-glucosamine 6-phosphate. (R)-Lactate + N-Acetyl-D-glucosamine 6-phosphate <=> N-Acetylmuramic acid 6-phosphate + H2O (R08555, EC 4.2.1.126). Catalysed by N-acetylmuramic acid 6-phosphate etherase: murQ (DUT67_06150).
  N-Acetylmuramate => N-Acetylmuramic acid 6-phosphate. N-Acetylmuramate + Protein N(pi)-phospho-L-histidine <=> N-Acetylmuramic acid 6-phosphate + Protein histidine (R08559, EC 2.7.1.192). Catalysed by sugar PTS system EIIA component: crr.
  alpha-D-Glucose 6-phosphate <=> beta-D-Fructose 6-phosphate (R02740, EC 5.3.1.9). Catalysed by glucose-6-phosphate isomerase: pgi (DUT67_02570).
  alpha-D-Glucose 6-phosphate <=> D-Fructose 6-phosphate (R13199, EC 5.3.1.9). Catalysed by glucose-6-phosphate isomerase: pgi.
  D-Glucose 1-phosphate <=> ADP-glucose. ATP + D-Glucose 1-phosphate <=> Diphosphate + ADP-glucose (R00948, EC 2.7.7.27). Catalysed by glucose-1-phosphate adenylyltransferase: glgC (DUT67_01715).
  D-Glucose 1-phosphate => dTDP-glucose. dTTP + D-Glucose 1-phosphate <=> Diphosphate + dTDP-glucose (R02328, EC 2.7.7.24). Catalysed by glucose-1-phosphate thymidylyltransferase: rfbA (DUT67_15075).
  1,4-beta-D-Xylan => D-Xylose. D-Xylose + 1,4-beta-D-Xylan <=> 1,4-beta-D-Xylan + H2O (R01433, EC 3.2.1.37). Catalysed by xylan 1,4-beta-xylosidase: DUT67_03250, DUT67_10280.
  D-Mannose => D-Mannose 6-phosphate. Protein N(pi)-phospho-L-histidine + D-Mannose <=> Protein histidine + D-Mannose 6-phosphate (R02630, EC 2.7.1.191). Catalysed by mannose PTS system EIIAB component: manX (DUT67_11470); mannose PTS system EIIC component: DUT67_11475; mannose PTS system EIID component: DUT67_11480.
  D-Fructose => D-Fructose 6-phosphate. ATP + D-Fructose <=> ADP + D-Fructose 6-phosphate (R00760, EC 2.7.1.4). Catalysed by fructokinase: mak (DUT67_16745), DUT67_20060.
  D-Glucose => alpha-D-Glucose 6-phosphate. Protein N(pi)-phospho-L-histidine + D-Glucose <=> Protein histidine + alpha-D-Glucose 6-phosphate (R02738, EC 2.7.1.199). Catalysed by sugar PTS system EIIA component: crr; glucose PTS system EIICB or EIICBA component: ptsG (DUT67_08595); maltose/glucose PTS system EIICB component: DUT67_06345.

Modules complete in this genome:
  UDP-Glc biosynthesis, Glc => UDP-Glc (M00549)
  UDP-Gal biosynthesis, Gal => UDP-Gal (M00554)
  UDP-GlcNAc biosynthesis, prokaryotes, Fru-6P => UDP-GlcNAc (M00909)
  UDP-MurNAc biosynthesis, Fru-6P => UDP-MurNAc (M00995)
